DTDP-L-rhamnose biosynthesis in Saccharopolyspora karakumensis

Class: Carbohydrate biosynthesis. Proteins placed by automatic annotation (unreviewed entries).

Member: dTDP-4-dehydrorhamnose 3,5-epimerase (EC 5.1.3.13). Genes: rfbC (E1202_00920, A0A4R5C841)
  dTDP-4-dehydro-6-deoxy-alpha-D-glucose = dTDP-4-dehydro-beta-L-rhamnose [RHEA:16969]
Other members. Genes: rfbD (E1202_01155, A0A4V2YYH7)
